MapMan bin: Protein biosynthesis > ribosome biogenesis > rRNA biosynthesis > post-transcriptional rRNA modification > methylation > C/D small nucleolar ribonucleoprotein (snoRNP) rRNA methylation complex > methyltransferase component Nop1/fibrillarin
Species: Oryza sativa ssp. indica
Database: MapMan bin assignment (PLAZA 5.0)
Identifier: 17.1.1.2.1.5.1
Parent bin: Protein biosynthesis > ribosome biogenesis > rRNA biosynthesis > post-transcriptional rRNA modification > methylation > C/D small nucleolar ribonucleoprotein (snoRNP) rRNA methylation complex

Genes assigned to this bin (2):
- OsR498G0205025100.01
- OsR498G0509846900.01
